Tnip2
Organism: Mus musculus (translated from human by orthology)
Identifier: Q99JG7
Protein name: TNFAIP3-interacting protein 2

Regulation collected from pathway and interaction resources:
Map3k8 (Mitogen-activated protein kinase kinase kinase 8) acts on Tnip2 [CancerCellMap, HINT, HPRD, InnateDB, IntAct, NetPath, PhosphoPoint, SPIKE, Wang; PMID 14743216, 15169888, 25852190, 29084252, 19754427, 17145710]
Stk11 (Serine/threonine-protein kinase STK11) acts on Tnip2 [BioGRID, HINT, HPRD, IntAct, Lit-BM-17, PhosphoPoint, SPIKE; PMID 12753905, 12595760]
Tek activates Tnip2 [HPRD, InnateDB, Lit-BM-17, PhosphoPoint, SignaLink3, Wang; PMID 12609966, 23331499]
Itch (E3 ubiquitin-protein ligase Itchy) inhibits Tnip2 [SIGNOR; PMID 16469705]
Nr1i2 (Nuclear receptor subfamily 1 group I member 2) induces transcription of Tnip2 [HTRI, HTRIdb, DoRothEA confidence D; PMID 19129222]
Binding partners, no direction known: Ikbkg [HINT, HPRD, InnateDB, IntAct, Lit-BM-17, SPIKE; PMID 14653779, 30561431, 21988832]; Nfkb2 [CancerCellMap, HPRD, NetPath, SPIKE, Wang; PMID 14743216, 17145710]; Otud7b [HINT, SPIKE; PMID 18029035, 30561431]; Rel [CancerCellMap, HINT, HPRD, IntAct, NetPath, SPIKE; PMID 14743216, 33961781, 17145710]; Tnfaip3 [BioGRID, DOMINO, HINT, HPRD, InnateDB, IntAct, Lit-BM-17, NetPath, SPIKE; PMID 11390377, 11389905, 10385526, 15169888, 18029035, 30561431, 21266526]; Ubc [HINT, InnateDB; PMID 19285159, 19373254, 27916521]